A KEGG organism pathway
Organism: Ruminococcus bovis (Prokaryotes > Bacteria > Clostridia > Ruminococcus)
Derived from the reference map by orthology, which does not show that the pathway is active here.

Genes:
* secD (E5Z56_09100): protein translocase subunit SecD [K03072]
* E5Z56_09105: protein translocase subunit SecF [K03074]
* secE (E5Z56_07135): preprotein translocase subunit SecE [K03073]
* secG (E5Z56_10025): preprotein translocase subunit SecG [K03075]
* secY (E5Z56_07030): preprotein translocase subunit SecY [K03076]
* yajC (E5Z56_10180): preprotein translocase subunit YajC [K03210]
* yidC (E5Z56_04770): membrane protein insertase YidC [K03217]
* secA (E5Z56_03930): preprotein translocase subunit SecA [K03070; EC 7.4.2.8]
* ftsY (E5Z56_11025): signal recognition particle-docking protein FtsY [K03110]
* E5Z56_06140: signal recognition particle protein [K03106; EC 3.6.5.4]
* E5Z56_05545: type IV secretory system conjugative DNA transfer family protein [K03205; EC 7.4.2.8]

This pathway is Bacterial secretion system - Ruminococcus bovis.
KEGG pathway ruj03070
Class: Environmental Information Processing > Membrane transport
